2026240.29 (emmamglass/ProbioticsAndWomensHealth): Thiamine metabolism
Organism: Klebsiella quasivariicola
11 reactions and 14 genes.
The model file names no subsystems; reactions are grouped by the subsystem or pathway that their identifiers have in BiGG, VMH, KEGG or MetaCyc, so a group may be only a fragment of its pathway.
Identifiers like kqv:B8P98_09135 are KEGG genes, often of other species, which seem to stand in for this genome's matching genes.

1. Hydroxyethylthiazole Kinase, EC 2.7.1.50
   4-Methyl-5--2-hydroxyethyl-thiazole + ATP <=> 4-Methyl-5--2-phosphoethyl-thiazole + ADP + H+  (cytosol)
   Genes: kqv:B8P98_09135

2. Tmp-Ppase, EC 2.5.1.3
   H+ + 4-Methyl-5--2-phosphoethyl-thiazole + 4-Amino-2-methyl-5-diphosphomethylpyrimidine <=> PPi + Thiamine phosphate  (cytosol)
   Genes: kqv:B8P98_26350

3. ATP:thiamine phosphotransferase, EC 2.7.1.89
   Thiamine phosphate + ADP => Thiamin + ATP  (cytosol)
   Genes: kqv:B8P98_17725

4. ATP:thiamin-phosphate phosphotransferase, EC 2.7.4.16
   ATP + Thiamine phosphate => ADP + TPP  (cytosol)
   Genes: kqv:B8P98_21720 or plt:Plut_1928

5. Thiamin Diphosphate Phosphohydrolase, EC 3.6.1.15
   H2O + TPP <=> Phosphate + H+ + Thiamine phosphate  (cytosol)
   Genes: kqv:B8P98_25390 or psuu:Psuf_007680

6. Rxnqt-4191.D, EC 3.1.3.-, 3.1.3.100, 3.1.3.2
   H2O + Thiamine phosphate => Phosphate + H+ + Thiamin  (cytosol)
   Genes: kqv:B8P98_25390 or psuu:Psuf_007680 or llm:llmg_1854 or kpm:KPHS_10650

7. Hydroxymethylpyrimidine Kinase (Phosphorylating), EC 2.7.1.49
   Toxopyrimidine + ATP <=> ADP + H+ + 4-Amino-5-phosphomethyl-2-methylpyrimidine  (cytosol)
   Genes: kqv:B8P98_09140 or pit:PIN17_A0736

8. Hydroxymethylpyrimidine Phosphokinase, EC 2.7.4.7
   4-Amino-5-phosphomethyl-2-methylpyrimidine + ATP <=> 4-Amino-2-methyl-5-diphosphomethylpyrimidine + ADP  (cytosol)
   Genes: kqv:B8P98_09140 or pit:PIN17_A0736

9. glycine oxidase, EC 1.4.3.19
   Glycine => Iminoglycine + 2 H+  (cytosol)
   Genes: gtk:GT3570_03000

10. 1-Deoxy-D-Xylulose-5-Phosphate Synthase, EC 2.2.1.7
   Pyruvate + H+ + Glyceraldehyde3-phosphate => CO2 + 1-deoxy-D-xylulose5-phosphate  (cytosol)
   Genes: kqv:B8P98_21705

11. Thiamin Hydrolase, EC 3.5.99.2
   Toxopyrimidine + 4-Methyl-5--2-hydroxyethyl-thiazole => H2O + Thiamin  (cytosol)
   Genes: kqv:B8P98_13560